Secondary metabolism > phenolics > flavonoid biosynthesis > isoflavonoids
Manihot esculenta, MapMan bin assignment (MapMan store resource 540)

Identifier: 9.2.2.9
Parent bin: Secondary metabolism > phenolics > flavonoid biosynthesis
Child terms with annotated genes: Secondary metabolism > phenolics > flavonoid biosynthesis > isoflavonoids > isoflavone synthase (4); Secondary metabolism > phenolics > flavonoid biosynthesis > isoflavonoids > 2-hydroxyisoflavanone dehydratase (1)

Secondary metabolism > phenolics > flavonoid biosynthesis > isoflavonoids > isoflavone synthase (4):
LOC110625897, LOC110613186, LOC110620419, LOC110622257

Secondary metabolism > phenolics > flavonoid biosynthesis > isoflavonoids > 2-hydroxyisoflavanone dehydratase (1):
LOC110600815
